Pathway: Glycosaminoglycan biosynthesis - keratan sulfate - Ylistrum balloti (Ballot's saucer scallop)
KEGG pathway yba00533
Organism: Ylistrum balloti (Ballot's saucer scallop) (Eukaryotes > Animals > other Protostomes > Mollusks)
Projected from a reference pathway through KEGG orthologs, so not all of it need apply to this organism.
Only part of this genome's gene assignments is listed here.
Class: Metabolism > Glycan biosynthesis and metabolism

## Genes
- 132559188: glycoprotein 6-alpha-L-fucosyltransferase [K00717; EC 2.4.1.68]
- 132558591: carbohydrate sulfotransferase 3-like [K01022; EC 2.8.2.21]
- 132562432: carbohydrate sulfotransferase 1-like [K01022; EC 2.8.2.21]
- 132550831: beta-1,4-galactosyltransferase 4-like [K07966; EC 2.4.1.22, 2.4.1.90, 2.4.1.38, 2.4.1.-]
- 132550646: beta-1,4-galactosyltransferase 3 [K07968; EC 2.4.1.90, 2.4.1.38, 2.4.1.-]
